NAD(+) biosynthesis in Desmodus rotundus

Class: Cofactor biosynthesis. Proteins placed by automatic annotation (unreviewed entries).

Sub-pathway: nicotinamide D-ribonucleotide from 5-phospho-alpha-D-ribose 1-diphosphate and nicotinamide
Step 1 of 1: nicotinamide phosphoribosyltransferase (EC 2.4.2.12). Genes: K9IKR5
  beta-nicotinamide D-ribonucleotide + diphosphate = 5-phospho-alpha-D-ribose 1-diphosphate + nicotinamide + H(+) [RHEA:16149]

Sub-pathway: nicotinate D-ribonucleotide from nicotinate
Step 1 of 1: nicotinate phosphoribosyltransferase (EC 6.3.4.21). Genes: K9J341
  5-phospho-alpha-D-ribose 1-diphosphate + nicotinate + ATP + H2O = nicotinate beta-D-ribonucleotide + ADP + phosphate + diphosphate [RHEA:36163]

Sub-pathway: deamido-NAD(+) from nicotinate D-ribonucleotide
Step 1 of 1: nicotinate-nucleotide adenylyltransferase (EC 2.7.7.18); nicotinamide-nucleotide adenylyltransferase (EC 2.7.7.1). Genes: K9IRJ5
  nicotinate beta-D-ribonucleotide + ATP + H(+) = deamido-NAD(+) + diphosphate [RHEA:22860]
  beta-nicotinamide D-ribonucleotide + ATP + H(+) = diphosphate + NAD(+) [RHEA:21360]
